Pathway: RNA polymerase - Baumannia cicadellinicola Hc (Homalodisca coagulata)
KEGG pathway bci03020
Organism: Baumannia cicadellinicola Hc (Homalodisca coagulata) (Prokaryotes > Bacteria > other Gammaproteobacteria > Palibaumannia)
Derived from the reference map by orthology, which does not show that the pathway is active here.
Class: Genetic Information Processing > Transcription

Genes:
rpoB (BCI_0502): DNA-directed RNA polymerase, beta subunit [K03043; EC 2.7.7.6]
rpoC (BCI_0503): DNA-directed RNA polymerase beta' chain [K03046; EC 2.7.7.6]
rpoA (BCI_0353): DNA-directed RNA polymerase, alpha subunit [K03040; EC 2.7.7.6]
rpoZ (BCI_0111): DNA-directed RNA polymerase, omega subunit [K03060; EC 2.7.7.6]
